Arginine biosynthesis II (acetyl cycle)

Organism: Brassica napus
Source: Plant Reactome R-BNA-1119622; GO: obsolete L-arginine biosynthetic process via ornithine (GO:0042450)

Inferred computationally, by protein orthology, from the curated rice pathway; names of forms and residue numbers follow that pathway's proteins.

Part of: Amino acid biosynthesis

Steps, following the curated links (steps without a link are placed after those that make their inputs):

1. L-Glu converts to NAcGlu
Inputs: L-Glu + Ac-CoA
Outputs: NAcGlu + CoA-SH
Location: plastid stroma
Catalysed by: Homologues of Aminoacid-N-acetyltransferase, L-glutamate N-acetyltransferase activity, acting on acetyl-CoA as donor (EC 2.3.1.1)
Where:
  L-Glu = L-glutamate(1-)
  Ac-CoA = acetyl-CoA(4-)
  NAcGlu = N-acetyl-L-glutamic acid
  CoA-SH = coenzyme A(4-)
  Homologues of Aminoacid-N-acetyltransferase = any of LOC106385260, GSBRNA2T00043298001, GSBRNA2T00131154001, LOC106411403
Followed by: step 2

2. Conversion of NAcGlu to N-acetylglutamyl phosphate
Inputs: NAcGlu + ATP
Outputs: N-acetylglutamyl-phosphate + ADP
Location: plastid stroma
Catalysed by: Homologues of acetylglutamate kinase, acetylglutamate kinase activity (EC 2.7.2.8)
Where:
  N-acetylglutamyl-phosphate = N-acetyl-L-gamma-glutamyl phosphate
  Homologues of acetylglutamate kinase = any of GSBRNA2T00149055001, LOC106416254, LOC106368203, LOC106396853
Followed by: step 3

3. Conversion of N-acetylglutamyl phosphate to N-acetyl-L-glutamate-5-semialdehyde
Inputs: N-acetylglutamyl-phosphate + NADPH
Outputs: N-acetyl-L-glutamate 5-semialdehyde + NADP+ + Pi
Location: plastid stroma
Catalysed by: Homologues of N-acetyl-gamma-glutamyl-phosphate reductase, N-acetyl-gamma-glutamyl-phosphate reductase (NADP+) activity (EC 1.2.1.38)
Where:
  N-acetyl-L-glutamate 5-semialdehyde = 2-acetamido-5-oxopentanoic acid
  Homologues of N-acetyl-gamma-glutamyl-phosphate reductase = any of GSBRNA2T00033399001, LOC106358554, GSBRNA2T00081863001
Followed by: step 4

4. Conversion of L-Glu to N-acetyl-L-ornithine
Inputs: L-Glu + N-acetyl-L-glutamate 5-semialdehyde
Outputs: N-acetyl-L-ornithine + 2OG
Location: plastid stroma
Catalysed by: Homologues of acetylornithine transaminase, aspartate-semialdehyde dehydrogenase (NADP+) activity (EC 1.2.1.11)
Where:
  N-acetyl-L-ornithine = N(2)-acetyl-L-ornithine
  2OG = 2-oxoglutarate(2-)
  Homologues of acetylornithine transaminase = any of GSBRNA2T00064251001, LOC106430752, GSBRNA2T00076587001, GSBRNA2T00146293001, LOC111204421
Followed by: step 5
Leads on, in another pathway, to: Synthesis of L-Ornithine catalyzed by deacetylase (in Arginine biosynthesis)

5. Synthesis of L-Ornithine catalyzed by acetyltransferase
Inputs: N-acetyl-L-ornithine + L-Glu
Outputs: L-Orn + NAcGlu
Location: plastid stroma
Catalysed by: Homologues of Glutamate-N-acetyltransferase, L-glutamate N-acetyltransferase activity, acting on acetyl-L-ornithine as donor (EC 2.3.1.35)
Where:
  L-Orn = L-ornithinium(1+)
  Homologues of Glutamate-N-acetyltransferase = any of LOC106447369, LOC106396267, GSBRNA2T00116963001, GSBRNA2T00005436001
Followed by: step 6
Leads on, in another pathway, to: ornithine carbamoyltransferase (in Proline biosynthesis V (from arginine)); Conversion of L-Ornithine to L-citrulline (in Arginine biosynthesis); ornithine carbamoyltransferase (L-ornithine to L-citrulline) (in Citrulline biosynthesis)

6. Ornithine carbamoyltransferase
Inputs: L-Orn + CAP
Outputs: L-Cit + Pi
Location: plastid stroma
Where:
  CAP = carbamoyl phosphate
  L-Cit = L-citrulline zwitterion

7. Conversion of L-citrulline to L-argininosuccinate
Inputs: L-Asp + L-Cit + ATP
Outputs: N-(L-Arginino)succinate + PPi + adenosine 5'-monophosphate
Location: plastid stroma
Catalysed by: Homologues of argininosuccinate synthase, argininosuccinate synthase activity (EC 6.3.4.5)
Where:
  L-Asp = L-aspartate(1-)
  N-(L-Arginino)succinate = (N(omega)-L-arginino)succinate(1-)
  Homologues of argininosuccinate synthase = any of LOC106442369, LOC106375795, GSBRNA2T00154468001, LOC106440771
Follows, from another pathway: Conversion of L-Ornithine to L-citrulline (in Arginine biosynthesis)

Participating genes (24): GSBRNA2T00005436001, GSBRNA2T00033399001, GSBRNA2T00043298001, GSBRNA2T00064251001, GSBRNA2T00076587001, GSBRNA2T00081863001, GSBRNA2T00116963001, GSBRNA2T00131154001, GSBRNA2T00146293001, GSBRNA2T00149055001, GSBRNA2T00154468001, LOC106358554, LOC106368203, LOC106375795, LOC106385260, LOC106396267, LOC106396853, LOC106411403, LOC106416254, LOC106430752, LOC106440771, LOC106442369, LOC106447369, LOC111204421